A KEGG organism pathway
Organism: Artemia franciscana (Eukaryotes > Animals > other Arthropods > Crustaceans)
The steps and any description are KEGG's general ones. This genome's genes are matched to them by orthology.
Only part of this genome's gene assignments is listed here.

Genes
- 136027427: dynactin 1 [K04648]
- 136025856: actin, clone 403 [K05692]
- 136036214: actin, cytoplasmic A3a-like [K05692]
- 136039934: actin, clone 302 [K05692]
- 136041493: actin-3-like [K05692]
- 136041513: LOW QUALITY PROTEIN: actin, alpha skeletal muscle-like [K05692]
- 136043315: actin-3-like [K05692]
- ninaC (136033973): neither inactivation nor afterpotential protein C-like isoform X1 [K08834; EC 2.7.11.1]
- 136034048: myosin-IIIb-like isoform X1 [K08834; EC 2.7.11.1]
- zip (136039405): myosin heavy chain 9/10/11/14 [K10352]
- 136039107: myosin V [K10357]
- 136035612: myosin VI [K10358]
- ck (136040632): myosin VIIa [K10359]
- 136038070: myosin IX [K10360]
- 136026549: myosin XV [K10361]
- Mhcl (136026030): myosin XVIII [K10362]
- 136027022: F-actin-capping protein subunit alpha [K10364]
- cpb (136029972): F-actin-capping protein subunit beta [K10365]
- 136035236: tropomyosin 1 [K10373]
- 136026696: tubulin gamma [K10389]
- unc-104 (136027201): kinesin family member 1 [K10392]
- 136034803: kinesin family member 2/24 [K10393]
- Klp64D (136041347): kinesin family member 3A [K10394]
- Klp3A (136037885): kinesin family member 4 [K10395]
- Khc (136029639): kinesin heavy chain-like [K10396; EC 5.6.1.3]
- 136025253: kinesin family member 11 [K10398]
- Klp54D (136025975): kinesin family member 12 [K10399]
- 136041674: kinesin-like protein KIF18A isoform X1 [K10401]
- 136041630: carboxy-terminal kinesin 2-like [K10405; EC 5.6.1.4]
- 136038053: dynein axonemal intermediate chain 1 [K10409]
- 136027176: dynein axonemal light chain 1 [K10411]
- 136039378: dynein axonemal light chain 4 [K10412]
- Dhc64C (136034766): dynein cytoplasmic 1 heavy chain [K10413]
- btv (136030708): dynein cytoplasmic 2 heavy chain [K10414]
- sw (136035485): dynein cytoplasmic 1 intermediate chain [K10415]
- 136025895: dynein light chain LC8-type [K10418]
- Dlc90F (136043850): dynein light chain Tctex-type 1/3 [K10420]
- DCTN2-p50 (136026850): dynactin 2 [K10424]
- DCTN3-p24 (136033050): dynactin 3 [K10425]
- DCTN4-p62 (136038622): dynactin 4 [K10426]
- DCTN5-p25 (136039965): dynactin 5 [K10427]
- DCTN6-p27 (136031802): dynactin 6 [K10428]
- TpnT (136032042): troponin T, fast skeletal muscle [K12046]
- Mlc-c (136036129): myosin light chain 6 [K12751]
- sqh (136033600): myosin regulatory light chain 12 [K12757]
- 136037888: protein HOOK3 [K16536]
- Arp1 (136029968): centractin [K16575]
- Arp10 (136028994): actin-related protein 10 [K16576]
- 136031964: BICD family-like cargo adapter [K16756]
- Khc-73 (136041998): kinesin family member 13 [K17914]
- 136038021: kinesin family member 3B [K20196]
- Klp31E (136034740): kinesin family member 21 [K24185]

Name of this pathway: Motor proteins - Artemia franciscana
KEGG pathway afra04814
Class: Cellular Processes > Cell motility
